Organism: Anopheles christyi. Proteins placed by automatic annotation (unreviewed entries).

Sub-pathway: N-acetyl-alpha-D-glucosamine 1-phosphate from alpha-D-glucosamine 6-phosphate (route I)
Step 1 of 2: glucosamine-phosphate N-acetyltransferase (EC 2.3.1.4). Genes: ACHR005345 (A0A182K3L0)
  D-glucosamine 6-phosphate + acetyl-CoA = N-acetyl-D-glucosamine 6-phosphate + CoA + H(+) [RHEA:10292]
Step 2 of 2: phosphoacetylglucosamine mutase (EC 5.4.2.3). Genes: ACHR003626 (A0A182JYP4)
  N-acetyl-alpha-D-glucosamine 1-phosphate = N-acetyl-D-glucosamine 6-phosphate [RHEA:23804]

Sub-pathway: alpha-D-glucosamine 6-phosphate from D-fructose 6-phosphate
Step 1 of 1: glutamine--fructose-6-phosphate transaminase (isomerizing) (EC 2.6.1.16). Genes: ACHR003839 (A0A182JZA7)
  D-fructose 6-phosphate + L-glutamine = D-glucosamine 6-phosphate + L-glutamate [RHEA:13237]

Pathway: UDP-N-acetyl-alpha-D-glucosamine biosynthesis (nucleotide-sugar biosynthesis) in Anopheles christyi.
